# RNA biosynthesis > transcriptional regulation > bZIP  transcription factor superfamily > TGA transcription factor activity > transcriptional co-activator (BOP)

Organism: Oropetium thomaeum
Source: MapMan bin assignment (PLAZA 5.0)

Genes assigned to this bin (2):
- Ot_Chr3_g09938
- Ot_Chr2_g10988

Identifier: 15.5.4.4.2
Parent bin: RNA biosynthesis > transcriptional regulation > bZIP  transcription factor superfamily > TGA transcription factor activity
